EMBL GEMs Streptomyces fulvoviolaceus NRRL B 2870: Glycerolipid metabolism
Organism: Streptomyces fulvoviolaceus NRRL B 2870
3 reactions and 7 genes.
The model file names no subsystems; reactions are grouped by the subsystem or pathway that their identifiers have in BiGG, VMH, KEGG or MetaCyc, so a group may be only a fragment of its pathway.

1. Alcohol dehydrogenase  glycerol  NADP, EC 1.1.1.72
   D-Glyceraldehyde + H+ + NADPH => Glycerol + NADP+  (cytosol)
   Genes: WP_030605944.1 or WP_030616290.1

2. Dihydroxyacetone kinase, EC 2.7.1.29
   ATP + Dihydroxyacetone => ADP + Dihydroxyacetone phosphate + H+  (cytosol)
   Genes: WP_052425152.1

3. D-Glyceraldehyde dehydrogenase, EC 1.2.1.3
   D-Glyceraldehyde + H2O + NAD+ => (R)-Glycerate + 2 H+ + NADH  (cytosol)
   Genes: WP_030597280.1 or WP_030599704.1 or WP_030604181.1 or WP_030613784.1